FMN biosynthesis in Robiginitalea biformata HTCC2501

Class: Cofactor biosynthesis. Proteins placed by automatic annotation (unreviewed entries).

Sub-pathway: FMN from riboflavin (ATP route)
Step 1 of 1: riboflavin kinase (EC 2.7.1.26); FAD synthase (EC 2.7.7.2). Genes: RB2501_04985 (A4CH17)
  riboflavin + ATP = FMN + ADP + H(+) [RHEA:14357]
  FMN + ATP + H(+) = FAD + diphosphate [RHEA:17237]
